Protein ubiquitination in Fusarium pseudoanthophilum

Class: Protein modification. Proteins placed by automatic annotation (unreviewed entries).

Other members. Genes: FPANT_13410 (A0A8H5KDS9), FPANT_12222 (A0A8H5KK68), FPANT_11413 (A0A8H5KM54), FPANT_11011 (A0A8H5KQM8), FPANT_8069 (A0A8H5L2S6), FPANT_6027 (A0A8H5LFM7), FPANT_8102 (A0A8H5NYT2), FPANT_6826 (A0A8H5P1P7), FPANT_5586 (A0A8H5P7V0), FPANT_5384 (A0A8H5P9F7), FPANT_3824 (A0A8H5PJP1), FPANT_1634 (A0A8H5PR50), FPANT_5166 (A0A8H5UM80), FPANT_3704 (A0A8H5UTL3), FPANT_3723 (A0A8H5UVI7), FPANT_2083 (A0A8H5UX72)
